A KEGG organism pathway
Organism: Microbacterium lushaniae (Prokaryotes > Bacteria > Actinomycetota > Microbacterium)
The steps and any description are KEGG's general ones. This genome's genes are matched to them by orthology.

## Reaction sequence 1
1) D-Galactose <=> alpha-D-Galactose (R10619, EC 5.1.3.3). Catalysed by aldose 1-epimerase: F6J85_14640.
2) alpha-D-Galactose => alpha-D-Galactose 1-phosphate. ATP + alpha-D-Galactose <=> ADP + alpha-D-Galactose 1-phosphate (R01092, EC 2.7.1.6). Catalysed by galactokinase: galK (F6J85_15465).
3) alpha-D-Galactose 1-phosphate + UDP-glucose <=> UDP-alpha-D-galactose + D-Glucose 1-phosphate. UDP-glucose + alpha-D-Galactose 1-phosphate <=> D-Glucose 1-phosphate + UDP-alpha-D-galactose (R00955, EC 2.7.7.12). Catalysed by UDPglucose--hexose-1-phosphate uridylyltransferase: galT (F6J85_15460).
4) UDP-alpha-D-galactose <=> UDP-glucose. UDP-glucose <=> UDP-alpha-D-galactose (R00291, EC 5.1.3.2). Catalysed by UDP-glucose 4-epimerase: galE (F6J85_12955).

## Further reactions
  UDP-alpha-D-galactose <=> UDP-alpha-D-galactofuranose (R00505, EC 5.4.99.9). Catalysed by UDP-galactopyranose mutase: glf (F6J85_04765).
  D-Galactonate => 2-Dehydro-3-deoxy-D-galactonate. D-Galactonate <=> 2-Dehydro-3-deoxy-D-galactonate + H2O (R03033, EC 4.2.1.6). Catalysed by galactonate dehydratase: F6J85_15075.
  D-Tagatose 6-phosphate <=> D-Tagatose 1,6-bisphosphate. D-Tagatose 6-phosphate + ATP <=> D-Tagatose 1,6-bisphosphate + ADP (R03236, EC 2.7.1.11). Catalysed by ATP-dependent phosphofructokinase / diphosphate-dependent phosphofructokinase: F6J85_05690.
  D-Galactose <=> D-Tagatose (R13545, EC 5.3.1.4). Catalysed by L-arabinose isomerase: araA (F6J85_14645).
  alpha-D-Glucose <=> alpha-D-Glucose 6-phosphate. ATP + alpha-D-Glucose <=> ADP + alpha-D-Glucose 6-phosphate (R01786, EC 2.7.1.2). Catalysed by glucokinase: F6J85_04065, F6J85_06650, F6J85_15290.
  Galactan => D-Galactose. Galactan + H2O <=> D-Galactose + Galactan (R01105, EC 3.2.1.23). Catalysed by beta-galactosidase: F6J85_06350.
  alpha-D-Galactosyl-(1->3)-1D-myo-inositol <=> D-Galactose + myo-Inositol. alpha-D-Galactosyl-(1->3)-1D-myo-inositol + H2O <=> myo-Inositol + D-Galactose (R01194, EC 3.2.1.22). Catalysed by alpha-galactosidase: F6J85_06280, F6J85_12395.
  Raffinose => Sucrose. Raffinose + H2O <=> D-Galactose + Sucrose (R01103, EC 3.2.1.22). Catalysed by alpha-galactosidase: F6J85_06280, F6J85_12395.
  Sucrose => D-Glucose + D-Fructose. Sucrose + H2O <=> D-Fructose + D-Glucose (R00801, EC 3.2.1.20). Catalysed by alpha-glucosidase: F6J85_00500.
  Melibiose => D-Galactose + D-Glucose. Melibiose + H2O <=> D-Galactose + D-Glucose (R01101, EC 3.2.1.22). Catalysed by alpha-galactosidase: F6J85_06280, F6J85_12395.
  Stachyose => D-Galactose + Raffinose. Stachyose + H2O <=> Raffinose + D-Galactose (R03634, EC 3.2.1.22). Catalysed by alpha-galactosidase: F6J85_06280, F6J85_12395.
  D-Gal alpha 1->6D-Gal alpha 1->6D-Glucose => Melibiose + D-Galactose. D-Gal alpha 1->6D-Gal alpha 1->6D-Glucose + H2O <=> D-Galactose + Melibiose (R05549, EC 3.2.1.22). Catalysed by alpha-galactosidase: F6J85_06280, F6J85_12395.
  D-Glucose 1-phosphate <=> UDP-glucose. UTP + D-Glucose 1-phosphate <=> Diphosphate + UDP-glucose (R00289, EC 2.7.7.9). Catalysed by UTP--glucose-1-phosphate uridylyltransferase: galU (F6J85_12015).
  D-Glucose 1-phosphate <=> alpha-D-Glucose 6-phosphate (R00959, EC 5.4.2.2). Catalysed by phosphoglucomutase: F6J85_15445.
  3-beta-D-Galactosyl-sn-glycerol <=> Glycerol + D-Galactose. 3-beta-D-Galactosyl-sn-glycerol + H2O <=> D-Galactose + Glycerol (R01104, EC 3.2.1.22). Catalysed by alpha-galactosidase: F6J85_06280, F6J85_12395.
  Epimelibiose <=> D-Mannose + D-Galactose. Epimelibiose + H2O <=> D-Mannose + D-Galactose (R01329, EC 3.2.1.22). Catalysed by alpha-galactosidase: F6J85_06280, F6J85_12395.
  Melibiitol <=> D-Sorbitol + D-Galactose. Melibiitol + H2O <=> D-Sorbitol + D-Galactose (R02926, EC 3.2.1.22). Catalysed by alpha-galactosidase: F6J85_06280, F6J85_12395.

The pathway described above: Galactose metabolism - Microbacterium lushaniae
KEGG pathway mlz00052
Class: Metabolism > Carbohydrate metabolism

## Modules complete in this genome
  Galactose degradation, Leloir pathway, galactose => alpha-D-glucose-1P (M00632)
  UDP-Gal biosynthesis, Gal => UDP-Gal (M00554)
  UDP-Galf biosynthesis, UDP-Glc => UDP-Galf (M01004)
